Glycine, serine and threonine metabolism in Saccharomyces eubayanus
Subsystem of ecModel_batch (Yeast-Species-GEMs, ec_Saccharomyces_eubayanus_GEM), a genome-scale metabolic model of Saccharomyces eubayanus. It holds 58 reactions and 31 genes.

1. 4-hydroxy-L-threonine synthase, EC 4.2.3.1
   4-(phosphonooxy)-L-threonine + H2O => 4-hydroxy-L-threonine + phosphate  (cytoplasm)
   Genes: THR4 [A0A0L8RMP3_SACEU]

2. alanine glyoxylate aminotransferase, EC 2.6.1.44
   glyoxylate + L-alanine => L-glycine + pyruvate  (cytoplasm)
   Genes: AGX1 [A0A0L8RKW9_SACEU]

3. glycine hydroxymethyltransferase (reversible), EC 2.1.2.1
   5,10-methylenetetrahydrofolate + H2O + L-glycine => L-serine + THF  (cytoplasm)
   Genes: SHM2 [YLR058C]

4. glycine hydroxymethyltransferase, EC 2.1.2.1
   L-serine + THF => 5,10-methylenetetrahydrofolate + H2O + L-glycine  (cytoplasm)
   Genes: SHM2 [YLR058C]

5. L-serine deaminase, EC 4.3.1.17, 4.3.1.19
   L-serine => ammonium + pyruvate  (cytoplasm)
   Genes: CHA1 [Saccharomyces_eubayanus@Seq_811]

6. L-serine dehydrogenase, EC 1.1.1.381
   L-serine + NADP(+) => H+ + L-alpha-formylglycine + NADPH  (cytoplasm)
   Genes: YMR226C [A0A0L8REA5_SACEU]

7. cystathionine beta-synthase (No1)
   L-homocysteine + L-serine + 1.292e-05 prot_A0A0L8RJL9 => H2O + L-cystathionine  (cytoplasm)
   Genes: CYS4 [A0A0L8RJL9_SACEU]

8. cystathionine g-lyase, EC 4.4.1.1
   H2O + L-cystathionine => 2-oxobutanoate + ammonium + L-cysteine  (cytoplasm)
   Genes: CYS3 [A0A0L8RPK9_SACEU]

9. O-succinylhomoserine lyase (L-cysteine), EC 4.4.1.1
   L-cysteine + O-succinyl-L-homoserine => H+ + L-cystathionine + succinate  (cytoplasm)
   Genes: YLL058W or YML082W [A0A0L8RCV7_SACEU] or CYS3 [A0A0L8RPK9_SACEU]

10. O-succinylhomoserine lyase (L-cysteine) (reversible), EC 4.4.1.1
   H+ + L-cystathionine + succinate => L-cysteine + O-succinyl-L-homoserine  (cytoplasm)
   Genes: YLL058W or YML082W [A0A0L8RCV7_SACEU] or CYS3 [A0A0L8RPK9_SACEU]

11. tryptophan synthase (indoleglycerol phosphate) (No1)
   1-C-(indol-3-yl)glycerol 3-phosphate + L-serine + 0.012456 prot_A0A0L8RJY3 => glyceraldehyde 3-phosphate + H2O + L-tryptophan  (cytoplasm)
   Genes: TRP5 [A0A0L8RJY3_SACEU]

12. L-threonine deaminase, EC 4.3.1.19
   L-threonine => 2-oxobutanoate + ammonium  (mitochondrion)
   Genes: ILV1 [A0A0L8RLL0_SACEU]

13. sedoheptulose bisphosphatase, EC 3.1.3.37
   sedoheptulose 1,7-bisphosphate => phosphate + sedoheptulose 7-phosphate  (cytoplasm)
   Genes: SHB17 [A0A0L8RG52_SACEU]

14. aspartate kinase (No1)
   ATP + L-aspartate + 1.2237e-06 prot_A0A0L8RLG6 => 4-phospho-L-aspartate + ADP  (cytoplasm)
   Genes: HOM3 [A0A0L8RLG6_SACEU]

15. aspartate-semialdehyde dehydrogenase, EC 1.2.1.11
   4-phospho-L-aspartate + H+ + NADPH => L-aspartate 4-semialdehyde + NADP(+) + phosphate  (cytoplasm)
   Genes: HOM2 [A0A0L8RNF4_SACEU]

16. homoserine dehydrogenase (NADH) (No1)
   H+ + L-aspartate 4-semialdehyde + NADH + 1.2302e-05 prot_A0A0L8RGY3 => L-homoserine + NAD  (cytoplasm)
   Genes: HOM6 [A0A0L8RGY3_SACEU]

17. homoserine kinase, EC 2.7.1.39
   ATP + L-homoserine => ADP + H+ + O-phospho-L-homoserine  (cytoplasm)
   Genes: THR1 [A0A0L8RIT4_SACEU]

18. threonine synthase, EC 4.2.3.1
   H2O + O-phospho-L-homoserine => L-threonine + phosphate  (cytoplasm)
   Genes: THR4 [A0A0L8RMP3_SACEU]

19. L-threonine deaminase, EC 4.3.1.17, 4.3.1.19
   L-threonine => 2-oxobutanoate + ammonium  (cytoplasm)
   Genes: CHA1 [Saccharomyces_eubayanus@Seq_811]

20. threonine aldolase, EC 4.1.2.48
   L-threonine => acetaldehyde + L-glycine  (cytoplasm)
   Genes: GLY1 [A0A0L8RK91_SACEU]

21. homoserine dehydrogenase (NADP) (No1)
   H+ + L-aspartate 4-semialdehyde + NADPH + 1.2302e-05 prot_A0A0L8RGY3 => L-homoserine + NADP(+)  (cytoplasm)
   Genes: HOM6 [A0A0L8RGY3_SACEU]

22. L-allo-threonine dehydrogenase, EC 1.1.1.381
   L-allothreonine + NADP(+) => H+ + L-2-amino-3-oxobutanoate + NADPH  (cytoplasm)
   Genes: YMR226C [A0A0L8REA5_SACEU]

23. L-allo-threonine dehydrogenase (reversible), EC 1.1.1.381
   H+ + L-2-amino-3-oxobutanoate + NADPH => L-allothreonine + NADP(+)  (cytoplasm)
   Genes: YMR226C [A0A0L8REA5_SACEU]

24. L-allo-threonine aldolase, EC 4.1.2.48
   L-allothreonine => acetaldehyde + L-glycine  (cytoplasm)
   Genes: GLY1 [A0A0L8RK91_SACEU]

25. tetrahydrofolate aminomethyltransferase (No1)
   5,10-methenyl-THF [mitochondrion] + H2O [mitochondrion] + 3.0899e-07 prot_A0A0L8RDK2 [cytoplasm] + 3.0899e-07 prot_A0A0L8RKX5 [cytoplasm] + 3.0899e-07 prot_A0A0L8RNY4 [cytoplasm] + 3.0899e-07 prot_A0A0L8RPE1 [cytoplasm] => 5-formyltetrahydrofolic acid [mitochondrion] + H+ [mitochondrion]
   Genes: GCV3 [A0A0L8RPE1_SACEU] and GCV1 [A0A0L8RNY4_SACEU] and LPD1 [A0A0L8RKX5_SACEU] and GCV2 [A0A0L8RDK2_SACEU]

26. PS synthase (1-16:0, 2-16:1), ER membrane (No1)
   CDP-diacylglycerol (1-16:0, 2-16:1) [endoplasmic reticulum membrane] + L-serine [endoplasmic reticulum membrane] + 0.00017921 prot_A0A0L8RKF8 [cytoplasm] => H+ [endoplasmic reticulum membrane] + CMP [endoplasmic reticulum membrane] + phosphatidyl-L-serine (1-16:0, 2-16:1) [endoplasmic reticulum membrane]
   Genes: CHO1 [A0A0L8RKF8_SACEU]

27. PS synthase (1-16:1, 2-16:1), ER membrane (No1)
   CDP-diacylglycerol (1-16:1, 2-16:1) [endoplasmic reticulum membrane] + L-serine [endoplasmic reticulum membrane] + 0.00017921 prot_A0A0L8RKF8 [cytoplasm] => H+ [endoplasmic reticulum membrane] + CMP [endoplasmic reticulum membrane] + phosphatidyl-L-serine (1-16:1, 2-16:1) [endoplasmic reticulum membrane]
   Genes: CHO1 [A0A0L8RKF8_SACEU]

28. PS synthase (1-18:0, 2-16:1), ER membrane (No1)
   CDP-diacylglycerol (1-18:0, 2-16:1) [endoplasmic reticulum membrane] + L-serine [endoplasmic reticulum membrane] + 0.00017921 prot_A0A0L8RKF8 [cytoplasm] => H+ [endoplasmic reticulum membrane] + CMP [endoplasmic reticulum membrane] + phosphatidyl-L-serine (1-18:0, 2-16:1) [endoplasmic reticulum membrane]
   Genes: CHO1 [A0A0L8RKF8_SACEU]

29. PS synthase (1-18:1, 2-16:1), ER membrane (No1)
   CDP-diacylglycerol (1-18:1, 2-16:1) [endoplasmic reticulum membrane] + L-serine [endoplasmic reticulum membrane] + 0.00017921 prot_A0A0L8RKF8 [cytoplasm] => H+ [endoplasmic reticulum membrane] + CMP [endoplasmic reticulum membrane] + phosphatidyl-L-serine (1-18:1, 2-16:1) [endoplasmic reticulum membrane]
   Genes: CHO1 [A0A0L8RKF8_SACEU]

30. PS synthase (1-16:0, 2-18:1), ER membrane (No1)
   CDP-diacylglycerol (1-16:0, 2-18:1) [endoplasmic reticulum membrane] + L-serine [endoplasmic reticulum membrane] + 0.00017921 prot_A0A0L8RKF8 [cytoplasm] => H+ [endoplasmic reticulum membrane] + CMP [endoplasmic reticulum membrane] + phosphatidyl-L-serine (1-16:0, 2-18:1) [endoplasmic reticulum membrane]
   Genes: CHO1 [A0A0L8RKF8_SACEU]

31. PS synthase (1-16:1, 2-18:1), ER membrane (No1)
   CDP-diacylglycerol (1-16:1, 2-18:1) [endoplasmic reticulum membrane] + L-serine [endoplasmic reticulum membrane] + 0.00017921 prot_A0A0L8RKF8 [cytoplasm] => H+ [endoplasmic reticulum membrane] + CMP [endoplasmic reticulum membrane] + phosphatidyl-L-serine (1-16:1, 2-18:1) [endoplasmic reticulum membrane]
   Genes: CHO1 [A0A0L8RKF8_SACEU]

32. PS synthase (1-18:0, 2-18:1), ER membrane (No1)
   CDP-diacylglycerol (1-18:0, 2-18:1) [endoplasmic reticulum membrane] + L-serine [endoplasmic reticulum membrane] + 0.00017921 prot_A0A0L8RKF8 [cytoplasm] => H+ [endoplasmic reticulum membrane] + CMP [endoplasmic reticulum membrane] + phosphatidyl-L-serine (1-18:0, 2-18:1) [endoplasmic reticulum membrane]
   Genes: CHO1 [A0A0L8RKF8_SACEU]

33. PS synthase (1-18:1, 2-18:1), ER membrane (No1)
   CDP-diacylglycerol (1-18:1, 2-18:1) [endoplasmic reticulum membrane] + L-serine [endoplasmic reticulum membrane] + 0.00017921 prot_A0A0L8RKF8 [cytoplasm] => H+ [endoplasmic reticulum membrane] + CMP [endoplasmic reticulum membrane] + phosphatidyl-L-serine (1-18:1, 2-18:1) [endoplasmic reticulum membrane]
   Genes: CHO1 [A0A0L8RKF8_SACEU]

34. phosphoserine phosphatase (L-serine), EC 3.1.3.3
   3-phospho-serine + H2O => L-serine + phosphate  (cytoplasm)
   Genes: SER2 [A0A0L8RJM1_SACEU]

35. 5-aminolevulinate synthase (No1)
   H+ [mitochondrion] + L-glycine [mitochondrion] + succinyl-CoA [mitochondrion] + 0.00042215 prot_A0A0L8RNL9 [cytoplasm] => 5-aminolevulinate [mitochondrion] + carbon dioxide [mitochondrion] + coenzyme A [mitochondrion]
   Genes: HEM1 [A0A0L8RNL9_SACEU]

36. diphosphoglyceromutase (No1)
   1,3-bisphospho-D-glycerate + 5.2411e-07 prot_A0A0L8RFH9 => 2,3-bisphospho-D-glyceric acid + H+  (cytoplasm)
   Genes: GPM1 [A0A0L8RFH9_SACEU]

37. diphosphoglyceromutase (reversible) (No1)
   2,3-bisphospho-D-glyceric acid + H+ + 5.2411e-07 prot_A0A0L8RFH9 => 1,3-bisphospho-D-glycerate  (cytoplasm)
   Genes: GPM1 [A0A0L8RFH9_SACEU]

38. glycine cleavage system (No1)
   L-glycine [mitochondrion] + NAD [mitochondrion] + THF [mitochondrion] + 3.0899e-07 prot_A0A0L8RDK2 [cytoplasm] + 3.0899e-07 prot_A0A0L8RKX5 [cytoplasm] + 3.0899e-07 prot_A0A0L8RNY4 [cytoplasm] + 3.0899e-07 prot_A0A0L8RPE1 [cytoplasm] => 5,10-methylenetetrahydrofolate [mitochondrion] + ammonium [mitochondrion] + carbon dioxide [mitochondrion] + NADH [mitochondrion]
   Genes: GCV3 [A0A0L8RPE1_SACEU] and GCV1 [A0A0L8RNY4_SACEU] and LPD1 [A0A0L8RKX5_SACEU] and GCV2 [A0A0L8RDK2_SACEU]

39. glycine hydroxymethyltransferase (reversible) (No1)
   5,10-methylenetetrahydrofolate [mitochondrion] + H2O [mitochondrion] + L-glycine [mitochondrion] + 1.7581e-05 prot_A0A0L8REY7 [cytoplasm] => L-serine [mitochondrion] + THF [mitochondrion]
   Genes: SHM1 [A0A0L8REY7_SACEU]

40. glycine hydroxymethyltransferase (No1)
   L-serine [mitochondrion] + THF [mitochondrion] + 1.8519e-05 prot_A0A0L8REY7 [cytoplasm] => 5,10-methylenetetrahydrofolate [mitochondrion] + H2O [mitochondrion] + L-glycine [mitochondrion]
   Genes: SHM1 [A0A0L8REY7_SACEU]

41. glycine-cleavage complex (lipoamide) (No1)
   H+ [mitochondrion] + L-glycine [mitochondrion] + lipoamide [mitochondrion] + 4.2801e-07 prot_A0A0L8RDK2 [cytoplasm] + 4.2801e-07 prot_A0A0L8RKX5 [cytoplasm] + 4.2801e-07 prot_A0A0L8RNY4 [cytoplasm] + 4.2801e-07 prot_A0A0L8RPE1 [cytoplasm] => carbon dioxide [mitochondrion] + S(8)-aminomethyldihydrolipoamide [mitochondrion]
   Genes: GCV3 [A0A0L8RPE1_SACEU] and GCV1 [A0A0L8RNY4_SACEU] and LPD1 [A0A0L8RKX5_SACEU] and GCV2 [A0A0L8RDK2_SACEU]

42. glycine-cleavage system (lipoamide) (No1)
   S(8)-aminomethyldihydrolipoamide [mitochondrion] + THF [mitochondrion] + 3.0899e-07 prot_A0A0L8RDK2 [cytoplasm] + 3.0899e-07 prot_A0A0L8RKX5 [cytoplasm] + 3.0899e-07 prot_A0A0L8RNY4 [cytoplasm] + 3.0899e-07 prot_A0A0L8RPE1 [cytoplasm] => 5,10-methylenetetrahydrofolate [mitochondrion] + ammonium [mitochondrion] + dihydrolipoamide [mitochondrion]
   Genes: GCV3 [A0A0L8RPE1_SACEU] and GCV1 [A0A0L8RNY4_SACEU] and LPD1 [A0A0L8RKX5_SACEU] and GCV2 [A0A0L8RDK2_SACEU]

43. glycine-cleavage complex (lipoamide) (arm)
   dihydrolipoamide + NAD => pmet_r_0505  (mitochondrion)
   Genes: (GCV3 [A0A0L8RPE1_SACEU] and GCV1 [A0A0L8RNY4_SACEU] and LPD1 [A0A0L8RKX5_SACEU] and GCV2 [A0A0L8RDK2_SACEU]) or (KGD2 [A0A0L8RN57_SACEU] and LPD1 [A0A0L8RKX5_SACEU] and KGD1 [A0A0L8RH29_SACEU])

44. glycine-cleavage complex (lipoamide) (No1)
   3.0899e-07 prot_A0A0L8RDK2 [cytoplasm] + 3.0899e-07 prot_A0A0L8RKX5 [cytoplasm] + 3.0899e-07 prot_A0A0L8RNY4 [cytoplasm] + 3.0899e-07 prot_A0A0L8RPE1 [cytoplasm] + pmet_r_0505 [mitochondrion] => H+ [mitochondrion] + lipoamide [mitochondrion] + NADH [mitochondrion]
   Genes: GCV3 [A0A0L8RPE1_SACEU] and GCV1 [A0A0L8RNY4_SACEU] and LPD1 [A0A0L8RKX5_SACEU] and GCV2 [A0A0L8RDK2_SACEU]

45. oxoglutarate dehydrogenase (lipoamide) (No1)
   2-oxoglutarate [mitochondrion] + H+ [mitochondrion] + lipoamide [mitochondrion] + 4.2801e-07 prot_A0A0L8RKX5 [cytoplasm] + 4.2801e-07 prot_A0A0L8RH29 [cytoplasm] + 4.2801e-07 prot_A0A0L8RN57 [cytoplasm] => carbon dioxide [mitochondrion] + S(8)-succinyldihydrolipoamide [mitochondrion]
   Genes: KGD2 [A0A0L8RN57_SACEU] and LPD1 [A0A0L8RKX5_SACEU] and KGD1 [A0A0L8RH29_SACEU]

46. oxoglutarate dehydrogenase (dihydrolipoamide S-succinyltransferase) (No1)
   coenzyme A [mitochondrion] + S(8)-succinyldihydrolipoamide [mitochondrion] + 3.0899e-07 prot_A0A0L8RKX5 [cytoplasm] + 3.0899e-07 prot_A0A0L8RH29 [cytoplasm] + 3.0899e-07 prot_A0A0L8RN57 [cytoplasm] => dihydrolipoamide [mitochondrion] + succinyl-CoA [mitochondrion]
   Genes: KGD2 [A0A0L8RN57_SACEU] and LPD1 [A0A0L8RKX5_SACEU] and KGD1 [A0A0L8RH29_SACEU]

47. glycine-cleavage complex (lipoamide) (No2)
   3.0899e-07 prot_A0A0L8RKX5 [cytoplasm] + pmet_r_0505 [mitochondrion] + 3.0899e-07 prot_A0A0L8RH29 [cytoplasm] + 3.0899e-07 prot_A0A0L8RN57 [cytoplasm] => H+ [mitochondrion] + lipoamide [mitochondrion] + NADH [mitochondrion]
   Genes: KGD2 [A0A0L8RN57_SACEU] and LPD1 [A0A0L8RKX5_SACEU] and KGD1 [A0A0L8RH29_SACEU]

48. glycine-cleavage complex (lipoylprotein) (No1)
   H+ [mitochondrion] + L-glycine [mitochondrion] + lipoylprotein [mitochondrion] + 3.0899e-07 prot_A0A0L8RDK2 [cytoplasm] + 3.0899e-07 prot_A0A0L8RKX5 [cytoplasm] + 3.0899e-07 prot_A0A0L8RNY4 [cytoplasm] + 3.0899e-07 prot_A0A0L8RPE1 [cytoplasm] => carbon dioxide [mitochondrion] + S(8)-aminomethyldihydrolipoylprotein [mitochondrion]
   Genes: GCV3 [A0A0L8RPE1_SACEU] and GCV1 [A0A0L8RNY4_SACEU] and LPD1 [A0A0L8RKX5_SACEU] and GCV2 [A0A0L8RDK2_SACEU]

49. glycine-cleavage complex (lipoylprotein) (No1)
   S(8)-aminomethyldihydrolipoylprotein [mitochondrion] + THF [mitochondrion] + 3.0899e-07 prot_A0A0L8RDK2 [cytoplasm] + 3.0899e-07 prot_A0A0L8RKX5 [cytoplasm] + 3.0899e-07 prot_A0A0L8RNY4 [cytoplasm] + 3.0899e-07 prot_A0A0L8RPE1 [cytoplasm] => 5,10-methylenetetrahydrofolate [mitochondrion] + ammonium [mitochondrion] + dihydrolipoylprotein [mitochondrion]
   Genes: GCV3 [A0A0L8RPE1_SACEU] and GCV1 [A0A0L8RNY4_SACEU] and LPD1 [A0A0L8RKX5_SACEU] and GCV2 [A0A0L8RDK2_SACEU]

50. glycine-cleavage complex (lipoylprotein) (No1)
   dihydrolipoylprotein [mitochondrion] + NAD [mitochondrion] + 3.0899e-07 prot_A0A0L8RDK2 [cytoplasm] + 3.0899e-07 prot_A0A0L8RKX5 [cytoplasm] + 3.0899e-07 prot_A0A0L8RNY4 [cytoplasm] + 3.0899e-07 prot_A0A0L8RPE1 [cytoplasm] => H+ [mitochondrion] + lipoylprotein [mitochondrion] + NADH [mitochondrion]
   Genes: GCV3 [A0A0L8RPE1_SACEU] and GCV1 [A0A0L8RNY4_SACEU] and LPD1 [A0A0L8RKX5_SACEU] and GCV2 [A0A0L8RDK2_SACEU]

51. phosphoglycerate dehydrogenase (No1)
   3-phosphonato-D-glycerate(3-) + NAD + 2.3304e-08 prot_A0A0L8RLJ9 => 3-phospho-hydroxypyruvate + H+ + NADH  (cytoplasm)
   Genes: SER33 [A0A0L8RLJ9_SACEU]

52. phosphoserine transaminase (No1)
   3-phospho-hydroxypyruvate + L-glutamate + 1.225e-05 prot_A0A0L8RB80 => 2-oxoglutarate + 3-phospho-serine  (cytoplasm)
   Genes: SER1 [A0A0L8RB80_SACEU]

53. phosphoglycerate mutase (arm)
   3-phosphonato-D-glycerate(3-) => pmet_r_0893  (cytoplasm)
   Genes: YOR283W [A0A0L8RBJ9_SACEU] or GPM1 [A0A0L8RFH9_SACEU]

54. phosphoglycerate mutase (No1)
   pmet_r_0893 + 5.2411e-07 prot_A0A0L8RBJ9 => 2-phospho-D-glyceric acid  (cytoplasm)
   Genes: YOR283W [A0A0L8RBJ9_SACEU]

55. phosphoglycerate mutase (reversible) (arm)
   2-phospho-D-glyceric acid => pmet_r_0893_REV  (cytoplasm)
   Genes: YOR283W [A0A0L8RBJ9_SACEU] or GPM1 [A0A0L8RFH9_SACEU]

56. phosphoglycerate mutase (reversible) (No1)
   5.2411e-07 prot_A0A0L8RBJ9 + pmet_r_0893_REV => 3-phosphonato-D-glycerate(3-)  (cytoplasm)
   Genes: YOR283W [A0A0L8RBJ9_SACEU]

57. phosphoglycerate mutase (reversible) (No2)
   5.2411e-07 prot_A0A0L8RFH9 + pmet_r_0893_REV => 3-phosphonato-D-glycerate(3-)  (cytoplasm)
   Genes: GPM1 [A0A0L8RFH9_SACEU]

58. phosphoglycerate mutase (No2)
   5.2411e-07 prot_A0A0L8RFH9 + pmet_r_0893 => 2-phospho-D-glyceric acid  (cytoplasm)
   Genes: GPM1 [A0A0L8RFH9_SACEU]